EMBL GEMs Kocuria salsicia G1: Carbohydrates and related molecules
Organism: Kocuria salsicia G1
8 reactions and 4 genes.
The model file names no subsystems; reactions are grouped by the subsystem or pathway that their identifiers have in BiGG, VMH, KEGG or MetaCyc, so a group may be only a fragment of its pathway.

1. Aldehyde dehydrogenase  propanal  NAD (ALDD3)
   H2O + NAD+ + Propanal → 2 H+ + NADH + Propionate (n-C3:0)  (cytosol)
   Genes: WP_055083038.1

2. Aldehyde dehydrogenase  aminoacetaldehyde  NAD (ALDD31_1)
   H2O + NAD+ + Aminoacetaldehyde → Glycine + H+ + NADH  (cytosol)
   Genes: WP_055083038.1

3. Aldehyde dehydrogenase  hexanal  NAD (ALDD6), EC 1.2.1.3, 1.2.1.36, 1.2.1.48
   H2O + NAD+ + Hexanal → 2 H+ + Hexanoate (n-C6:0) + NADH  (cytosol)
   Genes: WP_055083038.1

4. Arabinose reductase (ARABRr), EC 1.1.1.2, 1.1.1.21
   L-Arabinose + H+ + NADPH ⇌ NADP+ + L Arabinitol  (cytosol)
   Genes: WP_055082870.1

5. FORAMD, EC 3.5.1.49
   H2O + Formamide → Formate + Ammonium  (cytosol)

6. Gluconokinase (GNKr), EC 2.7.1.12
   ATP + D Gluconate → 6-Phospho-D-gluconate + ADP + H+  (cytosol)
   Genes: WP_055084281.1

7. Inositol catabolic reactions  lumped (INSCR)
   ATP + 2-Inosose → ADP + Dihydroxyacetone phosphate + 2 H+ + Malonate semialdehyde  (cytosol)

8. Tartrate decarboxylase (TARTDC), EC 4.1.1.73
   H+ + L-tartrate → CO2 + (R)-Glycerate  (cytosol)
   Genes: WP_055084234.1

Genes: WP_055083038.1, WP_055082870.1, WP_055084281.1, WP_055084234.1